Organism: Mediterraneibacter butyricigenes. Proteins placed by automatic annotation (unreviewed entries).

Sub-pathway: 1-deoxy-D-xylulose 5-phosphate from D-glyceraldehyde 3-phosphate and pyruvate
Step 1 of 1: 1-deoxy-D-xylulose-5-phosphate synthase (EC 2.2.1.7). Genes: dxs (KGMB01110_01710, A0A391NXP4)
  D-glyceraldehyde 3-phosphate + pyruvate + H(+) = 1-deoxy-D-xylulose 5-phosphate + CO2 [RHEA:12605]

Not placed at a step:
Other members. Genes: KGMB01110_12280 (A0A391PJE3)

Pathway: 1-deoxy-D-xylulose 5-phosphate biosynthesis (metabolic intermediate biosynthesis) in Mediterraneibacter butyricigenes.
